# gene22961-v1.0-hybrid targets

Organism: Fragaria vesca
Source: PlantRegMap
Method: promoter motif matches that lie in conserved elements or pass the FunTFBS conservation filter

Targets with a functional binding site (FunTFBS) (39):
gene01283-v1.0-hybrid, gene02372-v1.0-hybrid, gene04418-v1.0-hybrid, gene05263-v1.0-hybrid, gene07897-v1.0-hybrid, gene08501-v1.0-hybrid, gene09648-v1.0-hybrid, gene09753-v1.0-hybrid, gene10581-v1.0-hybrid, gene11659-v1.0-hybrid, gene11660-v1.0-hybrid, gene11663-v1.0-hybrid, gene11963-v1.0-hybrid, gene12447-v1.0-hybrid, gene14825-v1.0-hybrid, gene16487-v1.0-hybrid, gene16634-v1.0-hybrid, gene17182-v1.0-hybrid, gene17483-v1.0-hybrid, gene17562-v1.0-hybrid, gene18418-v1.0-hybrid, gene18492-v1.0-hybrid, gene19791-v1.0-hybrid, gene19808-v1.0-hybrid, gene20105-v1.0-hybrid,
gene20487-v1.0-hybrid, gene21368-v1.0-hybrid, gene21418-v1.0-hybrid, gene21485-v1.0-hybrid, gene23367-v1.0-hybrid, gene23810-v1.0-hybrid, gene25883-v1.0-hybrid, gene28718-v1.0-hybrid, gene30372-v1.0-hybrid, gene30961-v1.0-hybrid, gene30962-v1.0-hybrid, gene31009-v1.0-hybrid, gene32302-v1.0-hybrid, gene32629-v1.0-hybrid

Targets with a motif in a conserved element (259):
gene00139-v1.0-hybrid, gene00217-v1.0-hybrid, gene00785-v1.0-hybrid, gene00793-v1.0-hybrid, gene00989-v1.0-hybrid, gene01203-v1.0-hybrid, gene01366-v1.0-hybrid, gene01409-v1.0-hybrid, gene01546-v1.0-hybrid, gene01553-v1.0-hybrid, gene01590-v1.0-hybrid, gene01608-v1.0-hybrid, gene01626-v1.0-hybrid, gene01869-v1.0-hybrid, gene01893-v1.0-hybrid, gene01961-v1.0-hybrid, gene02171-v1.0-hybrid, gene02390-v1.0-hybrid, gene02675-v1.0-hybrid, gene03029-v1.0-hybrid, gene03083-v1.0-hybrid, gene03198-v1.0-hybrid, gene03199-v1.0-hybrid, gene03507-v1.0-hybrid, gene03508-v1.0-hybrid,
gene03691-v1.0-hybrid, gene03755-v1.0-hybrid, gene03815-v1.0-hybrid, gene03860-v1.0-hybrid, gene03982-v1.0-hybrid, gene04501-v1.0-hybrid, gene04530-v1.0-hybrid, gene04935-v1.0-hybrid, gene04936-v1.0-hybrid, gene05255-v1.0-hybrid, gene05352-v1.0-hybrid, gene05353-v1.0-hybrid, gene05407-v1.0-hybrid, gene05460-v1.0-hybrid, gene05585-v1.0-hybrid, gene05590-v1.0-hybrid, gene05727-v1.0-hybrid, gene05951-v1.0-hybrid, gene05952-v1.0-hybrid, gene06072-v1.0-hybrid, gene06098-v1.0-hybrid, gene06390-v1.0-hybrid, gene06510-v1.0-hybrid, gene06723-v1.0-hybrid, gene06874-v1.0-hybrid,
gene07419-v1.0-hybrid, gene07653-v1.0-hybrid, gene08046-v1.0-hybrid, gene08271-v1.0-hybrid, gene08514-v1.0-hybrid, gene08684-v1.0-hybrid, gene09196-v1.0-hybrid, gene09493-v1.0-hybrid, gene09523-v1.0-hybrid, gene10012-v1.0-hybrid, gene10060-v1.0-hybrid, gene10069-v1.0-hybrid, gene10130-v1.0-hybrid, gene10273-v1.0-hybrid, gene10434-v1.0-hybrid, gene10722-v1.0-hybrid, gene10784-v1.0-hybrid, gene10819-v1.0-hybrid, gene11222-v1.0-hybrid, gene11230-v1.0-hybrid, gene11548-v1.0-hybrid, gene12115-v1.0-hybrid, gene12475-v1.0-hybrid, gene12518-v1.0-hybrid, gene12533-v1.0-hybrid,
gene12537-v1.0-hybrid, gene12559-v1.0-hybrid, gene12576-v1.0-hybrid, gene12577-v1.0-hybrid, gene12598-v1.0-hybrid, gene12856-v1.0-hybrid, gene13297-v1.0-hybrid, gene13317-v1.0-hybrid, gene13420-v1.0-hybrid, gene13431-v1.0-hybrid, gene13456-v1.0-hybrid, gene13541-v1.0-hybrid, gene13645-v1.0-hybrid, gene14271-v1.0-hybrid, gene14403-v1.0-hybrid, gene14663-v1.0-hybrid, gene14696-v1.0-hybrid, gene14755-v1.0-hybrid, gene14756-v1.0-hybrid, gene14856-v1.0-hybrid, gene14990-v1.0-hybrid, gene14991-v1.0-hybrid, gene15059-v1.0-hybrid, gene15212-v1.0-hybrid, gene15492-v1.0-hybrid,
gene15616-v1.0-hybrid, gene15617-v1.0-hybrid, gene15764-v1.0-hybrid, gene15811-v1.0-hybrid, gene15835-v1.0-hybrid, gene15845-v1.0-hybrid, gene15861-v1.0-hybrid, gene15949-v1.0-hybrid, gene15994-v1.0-hybrid, gene16261-v1.0-hybrid, gene16437-v1.0-hybrid, gene16545-v1.0-hybrid, gene16706-v1.0-hybrid, gene16801-v1.0-hybrid, gene16984-v1.0-hybrid, gene17064-v1.0-hybrid, gene17162-v1.0-hybrid, gene17175-v1.0-hybrid, gene17519-v1.0-hybrid, gene17613-v1.0-hybrid, gene17629-v1.0-hybrid, gene17714-v1.0-hybrid, gene17734-v1.0-hybrid, gene18087-v1.0-hybrid, gene18128-v1.0-hybrid,
gene18188-v1.0-hybrid, gene18253-v1.0-hybrid, gene18376-v1.0-hybrid, gene18439-v1.0-hybrid, gene18523-v1.0-hybrid, gene18538-v1.0-hybrid, gene18567-v1.0-hybrid, gene18581-v1.0-hybrid, gene18913-v1.0-hybrid, gene18914-v1.0-hybrid, gene19013-v1.0-hybrid, gene19103-v1.0-hybrid, gene19126-v1.0-hybrid, gene19164-v1.0-hybrid, gene19447-v1.0-hybrid, gene19589-v1.0-hybrid, gene19631-v1.0-hybrid, gene19725-v1.0-hybrid, gene19921-v1.0-hybrid, gene19952-v1.0-hybrid, gene19953-v1.0-hybrid, gene19995-v1.0-hybrid, gene20149-v1.0-hybrid, gene20300-v1.0-hybrid, gene20393-v1.0-hybrid,
gene20462-v1.0-hybrid, gene20776-v1.0-hybrid, gene20956-v1.0-hybrid, gene20957-v1.0-hybrid, gene21124-v1.0-hybrid, gene21358-v1.0-hybrid, gene21568-v1.0-hybrid, gene21569-v1.0-hybrid, gene21598-v1.0-hybrid, gene21599-v1.0-hybrid, gene21837-v1.0-hybrid, gene22317-v1.0-hybrid, gene22320-v1.0-hybrid, gene22571-v1.0-hybrid, gene22576-v1.0-hybrid, gene22584-v1.0-hybrid, gene22698-v1.0-hybrid, gene22997-v1.0-hybrid, gene23072-v1.0-hybrid, gene23261-v1.0-hybrid, gene23439-v1.0-hybrid, gene23550-v1.0-hybrid, gene23618-v1.0-hybrid, gene24039-v1.0-hybrid, gene24219-v1.0-hybrid,
gene24348-v1.0-hybrid, gene24461-v1.0-hybrid, gene24609-v1.0-hybrid, gene24813-v1.0-hybrid, gene25014-v1.0-hybrid, gene25063-v1.0-hybrid, gene25321-v1.0-hybrid, gene25322-v1.0-hybrid, gene25372-v1.0-hybrid, gene25376-v1.0-hybrid, gene25387-v1.0-hybrid, gene25389-v1.0-hybrid, gene25547-v1.0-hybrid, gene25579-v1.0-hybrid, gene25666-v1.0-hybrid, gene25819-v1.0-hybrid, gene26056-v1.0-hybrid, gene26112-v1.0-hybrid, gene26195-v1.0-hybrid, gene26357-v1.0-hybrid, gene26561-v1.0-hybrid, gene27237-v1.0-hybrid, gene27312-v1.0-hybrid, gene27334-v1.0-hybrid, gene27623-v1.0-hybrid,
gene27624-v1.0-hybrid, gene27763-v1.0-hybrid, gene27778-v1.0-hybrid, gene27801-v1.0-hybrid, gene27820-v1.0-hybrid, gene28093-v1.0-hybrid, gene28268-v1.0-hybrid, gene28471-v1.0-hybrid, gene28552-v1.0-hybrid, gene28607-v1.0-hybrid, gene28935-v1.0-hybrid, gene28943-v1.0-hybrid, gene29016-v1.0-hybrid, gene29019-v1.0-hybrid, gene29092-v1.0-hybrid, gene29405-v1.0-hybrid, gene29427-v1.0-hybrid, gene29562-v1.0-hybrid, gene29679-v1.0-hybrid, gene29695-v1.0-hybrid, gene29729-v1.0-hybrid, gene29747-v1.0-hybrid, gene29786-v1.0-hybrid, gene29807-v1.0-hybrid, gene30023-v1.0-hybrid,
gene30101-v1.0-hybrid, gene30162-v1.0-hybrid, gene30211-v1.0-hybrid, gene30275-v1.0-hybrid, gene30303-v1.0-hybrid, gene30304-v1.0-hybrid, gene30305-v1.0-hybrid, gene30412-v1.0-hybrid, gene30563-v1.0-hybrid, gene30591-v1.0-hybrid, gene30611-v1.0-hybrid, gene30805-v1.0-hybrid, gene30829-v1.0-hybrid, gene30981-v1.0-hybrid, gene31025-v1.0-hybrid, gene31088-v1.0-hybrid, gene31095-v1.0-hybrid, gene31404-v1.0-hybrid, gene31569-v1.0-hybrid, gene31880-v1.0-hybrid, gene31902-v1.0-hybrid, gene32027-v1.0-hybrid, gene32305-v1.0-hybrid, gene32325-v1.0-hybrid, gene32436-v1.0-hybrid,
gene32633-v1.0-hybrid, gene34140-v1.0-hybrid, gene34222-v1.0-hybrid, gene34456-v1.0-hybrid, gene34564-v1.0-hybrid, gene34595-v1.0-hybrid, gene34745-v1.0-hybrid, gene34925-v1.0-hybrid, gene35227-v1.0-hybrid
